Organism: Veillonella dispar ATCC 17748. Proteins placed by automatic annotation (unreviewed entries).

Sub-pathway: D-glyceraldehyde 3-phosphate and glycerone phosphate from D-glucose
Step 2 of 4: glucose-6-phosphate isomerase (EC 5.3.1.9). Genes: pgi (VEIDISOL_01422, C4FQ74)
  alpha-D-glucose 6-phosphate = beta-D-fructose 6-phosphate [RHEA:11816]
Step 3 of 4: 6-phosphofructokinase (EC 2.7.1.11). Genes: VEIDISOL_00968 (C4FPZ2)
  beta-D-fructose 6-phosphate + ATP = beta-D-fructose 1,6-bisphosphate + ADP + H(+) [RHEA:16109]

Sub-pathway: D-glyceraldehyde 3-phosphate from glycerone phosphate
Step 1 of 1: triose-phosphate isomerase (EC 5.3.1.1). Genes: tpiA (VEIDISOL_00952, C4FPX6)
  D-glyceraldehyde 3-phosphate = dihydroxyacetone phosphate [RHEA:18585]

Sub-pathway: pyruvate from D-glyceraldehyde 3-phosphate
Step 2 of 5: phosphoglycerate kinase (EC 2.7.2.3). Genes: pgk (VEIDISOL_00951, C4FPX5)
  (2R)-3-phosphoglycerate + ATP = (2R)-3-phospho-glyceroyl phosphate + ADP [RHEA:14801]
Step 3 of 5: phosphoglycerate mutase (2,3-diphosphoglycerate-dependent) (EC 5.4.2.11); phosphoglycerate mutase (2,3-diphosphoglycerate-independent) (EC 5.4.2.12). Genes: gpmI (VEIDISOL_00953, C4FPX7)
  (2R)-2-phosphoglycerate = (2R)-3-phosphoglycerate [RHEA:15901]
Step 4 of 5: phosphopyruvate hydratase (EC 4.2.1.11). Genes: eno (VEIDISOL_00954, C4FPX8)
  (2R)-2-phosphoglycerate = phosphoenolpyruvate + H2O [RHEA:10164]
Step 5 of 5: pyruvate kinase (EC 2.7.1.40). Genes: pyk (VEIDISOL_00554, C4FNL3)
  pyruvate + ATP = phosphoenolpyruvate + ADP + H(+) [RHEA:18157]

Pathway: glycolysis (carbohydrate degradation) in Veillonella dispar ATCC 17748.
